Organism: Homo sapiens

Components:
LPAR6 (Lysophosphatidic acid receptor 6, UniProt P43657)
SLC22A8 (Organic anion transporter 3, UniProt Q8TCC7)
ABHD17A (Alpha/beta hydrolase domain-containing protein 17A, UniProt Q96GS6)
ORMDL1 (ORM1-like protein 1, UniProt Q9P0S3)

hu.MAP: huMAP3_13429.1
Evidence: machine learning method evidence used in automatic assertion (ECO:0008004)

Complex: Predicted complex ABHD17A-LPAR6-ORMDL1-SLC22A8
Complex Portal accession: CPX-14253